LOC101506069 targets
Cicer arietinum, PlantRegMap

Product: zinc finger CCCH domain-containing protein 14-like
Method: promoter motif matches that lie in conserved elements or pass the FunTFBS conservation filter

Targets with a functional binding site (FunTFBS) (47):
LOC101488337, LOC101488690, LOC101489093, LOC101489756, LOC101490535, LOC101490816, LOC101492495, LOC101493488, LOC101493561, LOC101494728, LOC101494834, LOC101495179, LOC101495751, LOC101495971, LOC101496441, LOC101496597, LOC101497245, LOC101497284, LOC101500068, LOC101500698, LOC101501137, LOC101501570, LOC101501831, LOC101501892, LOC101502325,
LOC101502893, LOC101504020, LOC101505726, LOC101505851, LOC101506814, LOC101506874, LOC101507953, LOC101509521, LOC101510653, LOC101511204, LOC101511304, LOC101512389, LOC101512906, LOC101512959, LOC101514717, LOC101515021, LOC101515099, LOC105851333, LOC105851604, LOC105851678, LOC105852975, LOC105853085

Targets with a motif in a conserved element (137):
LOC101488730, LOC101489074, LOC101489432, LOC101489584, LOC101490281, LOC101490365, LOC101490490, LOC101490492, LOC101490529, LOC101490562, LOC101490612, LOC101491464, LOC101491470, LOC101491844, LOC101492198, LOC101492519, LOC101492576, LOC101492630, LOC101492905, LOC101493024, LOC101493068, LOC101493153, LOC101493244, LOC101493256, LOC101493626,
LOC101493769, LOC101493836, LOC101494261, LOC101494436, LOC101494483, LOC101494590, LOC101494713, LOC101494773, LOC101495193, LOC101495262, LOC101495264, LOC101495409, LOC101495536, LOC101495583, LOC101495710, LOC101495774, LOC101495888, LOC101496084, LOC101496449, LOC101496640, LOC101496968, LOC101497328, LOC101497601, LOC101497665, LOC101497757,
LOC101497862, LOC101498057, LOC101498450, LOC101498615, LOC101499469, LOC101500220, LOC101500408, LOC101500778, LOC101500920, LOC101501114, LOC101501662, LOC101501850, LOC101502781, LOC101503040, LOC101503458, LOC101503480, LOC101503715, LOC101503829, LOC101503847, LOC101503929, LOC101504689, LOC101504876, LOC101504950, LOC101505048, LOC101505312,
LOC101505508, LOC101505868, LOC101505903, LOC101506238, LOC101506707, LOC101506743, LOC101507516, LOC101507735, LOC101507871, LOC101507928, LOC101507968, LOC101508099, LOC101508196, LOC101508245, LOC101508247, LOC101508293, LOC101508316, LOC101508364, LOC101508375, LOC101508483, LOC101508522, LOC101508866, LOC101509247, LOC101509341, LOC101509502,
LOC101509587, LOC101509780, LOC101509947, LOC101510008, LOC101510018, LOC101510950, LOC101510991, LOC101511051, LOC101511134, LOC101512200, LOC101512263, LOC101512394, LOC101512482, LOC101512743, LOC101512924, LOC101513364, LOC101513389, LOC101513905, LOC101514448, LOC101514600, LOC101514814, LOC101514841, LOC101515104, LOC101515277, LOC101515290,
LOC101515305, LOC101515364, LOC105851631, LOC105852435, LOC105852661, LOC105852705, LOC105852821, LOC105852954, ndhB, rpoC1, TRNAC-GCA, TRNAQ-CUG
